Propanoate metabolism - Rhodococcus pseudokoreensis
KEGG pathway rpsk00640
Organism: Rhodococcus pseudokoreensis (Prokaryotes > Bacteria > Actinomycetota > Rhodococcus)
Projected from a reference pathway through KEGG orthologs, so not all of it need apply to this organism.
Class: Metabolism > Carbohydrate metabolism

Methylcitrate cycle (module M00982, complete in this genome):
Step 1: Oxaloacetate + Propanoyl-CoA <=> 2-Methylcitrate. 2-Methylcitrate + CoA <=> Propanoyl-CoA + Oxaloacetate + H2O (R00931, EC 2.3.3.5). Catalysed by 2-methylcitrate synthase: JWS13_26935.
Step 2: 2-Methylcitrate => 2-Methyl-trans-aconitate. Reaction R11263. No gene is listed for this step.
Step 3: 2-Methyl-trans-aconitate <=> (Z)-But-2-ene-1,2,3-tricarboxylate (R11264, EC 5.3.3.-). Catalysed by 2-methylaconitate isomerase: JWS13_30195.
- Alternative to steps 2-3: 2-Methylcitrate => (Z)-But-2-ene-1,2,3-tricarboxylate. 2-Methylcitrate <=> (Z)-But-2-ene-1,2,3-tricarboxylate + H2O (R04424, EC 4.2.1.79). Catalysed by 2-methylcitrate dehydratase: JWS13_26925.
Step 4: (Z)-But-2-ene-1,2,3-tricarboxylate <=> (2S,3R)-3-Hydroxybutane-1,2,3-tricarboxylate. (2S,3R)-3-Hydroxybutane-1,2,3-tricarboxylate <=> (Z)-But-2-ene-1,2,3-tricarboxylate + H2O (R04425, EC 4.2.1.99). Catalysed by aconitate hydratase A / 2-methylisocitrate dehydratase: JWS13_00645, acnA (JWS13_06475), JWS13_33330.
Step 5: (2S,3R)-3-Hydroxybutane-1,2,3-tricarboxylate <=> Succinate. (2S,3R)-3-Hydroxybutane-1,2,3-tricarboxylate <=> Pyruvate + Succinate (R00409, EC 4.1.3.30). Catalysed by isocitrate/methylisocitrate lyase: aceA (JWS13_34765); methylisocitrate lyase: prpB (JWS13_26930).
Step 6: Succinate => Fumarate. Quinone + Succinate <=> Hydroquinone + Fumarate (R02164, EC 1.3.5.1). Catalysed by succinate dehydrogenase flavoprotein subunit: JWS13_09930, JWS13_40970; succinate dehydrogenase iron-sulfur subunit: JWS13_00640, JWS13_09935, JWS13_40975; succinate dehydrogenase cytochrome b subunit: sdhC (JWS13_09920); succinate dehydrogenase membrane anchor subunit: JWS13_09925.
Step 7: Fumarate => (S)-Malate. (S)-Malate <=> Fumarate + H2O (R01082, EC 4.2.1.2). Catalysed by fumarate hydratase, class I: JWS13_11690; fumarate hydratase, class II: JWS13_11855.
Step 8: (S)-Malate => Oxaloacetate. (S)-Malate + NAD+ <=> Oxaloacetate + NADH + H+ (R00342, EC 1.1.1.37). Catalysed by malate dehydrogenase: JWS13_09940, JWS13_19655. Alternatively: (S)-Malate + Quinone <=> Oxaloacetate + Hydroquinone (R00361, EC 1.1.5.4). Catalysed by malate dehydrogenase (quinone): mqo (JWS13_08240).

Propanoyl-CoA metabolism, propanoyl-CoA => succinyl-CoA (module M00741, complete in this genome):
Step 1: Propanoyl-CoA => (S)-Methylmalonyl-CoA. ATP + Propanoyl-CoA + HCO3- <=> ADP + Orthophosphate + (S)-Methylmalonyl-CoA (R01859, EC 6.4.1.3). Catalysed by acetyl-CoA/propionyl-CoA/long-chain acyl-CoA carboxylase, biotin carboxylase, biotin carboxyl carrier protein: JWS13_09735, JWS13_15020, JWS13_24705; acetyl-CoA/propionyl-CoA carboxylase carboxyl transferase subunit: JWS13_40195; propionyl-CoA/long-chain acyl-CoA carboxylase carboxyl transferase subunit: JWS13_09685, JWS13_24695; acyl-CoA carboxylase epsilon subunit: JWS13_09690.
Step 2: (S)-Methylmalonyl-CoA <=> (R)-Methylmalonyl-CoA. (R)-Methylmalonyl-CoA <=> (S)-Methylmalonyl-CoA (R02765, EC 5.1.99.1). Catalysed by methylmalonyl-CoA/ethylmalonyl-CoA epimerase: mce (JWS13_38675).
Step 3: (R)-Methylmalonyl-CoA <=> Succinyl-CoA (R00833, EC 5.4.99.2). Catalysed by methylmalonyl-CoA mutase: scpA (JWS13_06365), JWS13_06370; methylmalonyl-CoA mutase, C-terminal domain: JWS13_27440.

Further reactions:
- Propanoyl-CoA <=> Propenoyl-CoA. Propanoyl-CoA + Oxygen <=> Propenoyl-CoA + Hydrogen peroxide (R12356, EC 1.3.3.6). Catalysed by acyl-CoA oxidase: JWS13_35390.
- Propenoyl-CoA <=> 3-Hydroxypropionyl-CoA. 3-Hydroxypropionyl-CoA <=> Propenoyl-CoA + H2O (R03045, EC 4.2.1.17). Catalysed by enoyl-CoA hydratase: JWS13_08915, JWS13_19900, JWS13_22585, JWS13_38290; 3-hydroxyacyl-CoA dehydrogenase / enoyl-CoA hydratase / 3-hydroxybutyryl-CoA epimerase: JWS13_22035.
- 3-Oxopropanoate => Acetyl-CoA. 3-Oxopropanoate + CoA + NAD+ <=> Acetyl-CoA + CO2 + NADH + H+ (R00705, EC 1.2.1.18, 1.2.1.27). Catalysed by malonate-semialdehyde dehydrogenase (acetylating) / methylmalonate-semialdehyde dehydrogenase: JWS13_15405, JWS13_20395, JWS13_20795, JWS13_30420, JWS13_38270, JWS13_39450.
- 3-Oxopropanoate => Acetyl-CoA. 3-Oxopropanoate + CoA + NADP+ <=> Acetyl-CoA + CO2 + NADPH + H+ (R00706, EC 1.2.1.18). Catalysed by malonate-semialdehyde dehydrogenase (acetylating) / methylmalonate-semialdehyde dehydrogenase: JWS13_15405, JWS13_20395, JWS13_20795, JWS13_30420, JWS13_38270, JWS13_39450.
- Propanoyl-CoA <=> Propionyladenylate. Propionyladenylate + CoA <=> AMP + Propanoyl-CoA (R00926, EC 6.2.1.1, 6.2.1.17). Catalysed by acetyl-CoA synthetase: JWS13_08290, acs (JWS13_21490), JWS13_26180, JWS13_28775, JWS13_30645, JWS13_36610, JWS13_37895; propionyl-CoA synthetase: JWS13_16995.
- Propionyladenylate <=> Propanoate. ATP + Propanoate <=> Diphosphate + Propionyladenylate (R01354, EC 6.2.1.1, 6.2.1.17). Catalysed by acetyl-CoA synthetase: JWS13_08290, acs, JWS13_26180, JWS13_28775, JWS13_30645, JWS13_36610, JWS13_37895; propionyl-CoA synthetase: JWS13_16995.
- Propanoate <=> Propanoyl-CoA. ATP + Propanoate + CoA <=> ADP + Orthophosphate + Propanoyl-CoA (R00920, EC 6.2.1.13). Catalysed by acetate---CoA ligase (ADP-forming): JWS13_43210.
- Propanoyl phosphate <=> Propanoyl-CoA. Propanoyl-CoA + Orthophosphate <=> Propanoyl phosphate + CoA (R00921, EC 2.3.1.8). Catalysed by phosphate acetyltransferase: pta (JWS13_34405).
- Thiamin diphosphate + 2-Oxobutanoate => 2-(alpha-Hydroxypropyl)thiamine diphosphate. 2-Oxobutanoate + Thiamin diphosphate <=> 2-(alpha-Hydroxypropyl)thiamine diphosphate + CO2 (R10996, EC 1.2.4.4). Catalysed by 2-oxoisovalerate dehydrogenase E1 component subunit alpha: pdhA (JWS13_18850), pdhA (JWS13_26985), pdhA (JWS13_27925), pdhA (JWS13_38100); 2-oxoisovalerate dehydrogenase E1 component subunit beta: JWS13_18855, JWS13_26990, JWS13_27930, JWS13_38095; 2-oxoisovalerate dehydrogenase E1 component: JWS13_28070.
- 2-(alpha-Hydroxypropyl)thiamine diphosphate + Enzyme N6-(lipoyl)lysine <=> Enzyme N6-(S-propyldihydrolipoyl)lysine + Thiamin diphosphate (R10997, EC 1.2.4.4). Catalysed by 2-oxoisovalerate dehydrogenase E1 component subunit alpha: pdhA; 2-oxoisovalerate dehydrogenase E1 component subunit beta: JWS13_18855, JWS13_26990, JWS13_27930, JWS13_38095; 2-oxoisovalerate dehydrogenase E1 component: JWS13_28070.
- Enzyme N6-(S-propyldihydrolipoyl)lysine => Enzyme N6-(dihydrolipoyl)lysine + Propanoyl-CoA. Propanoyl-CoA + Enzyme N6-(dihydrolipoyl)lysine <=> CoA + Enzyme N6-(S-propyldihydrolipoyl)lysine (R10998, EC 2.3.1.168). Catalysed by 2-oxoisovalerate dehydrogenase E2 component (dihydrolipoyl transacylase): JWS13_18860, JWS13_26995, JWS13_27935, JWS13_38090.
- Enzyme N6-(dihydrolipoyl)lysine => Enzyme N6-(lipoyl)lysine. Enzyme N6-(dihydrolipoyl)lysine + NAD+ <=> Enzyme N6-(lipoyl)lysine + NADH + H+ (R07618, EC 1.8.1.4). Catalysed by dihydrolipoyl dehydrogenase: lpdA (JWS13_15655), lpdA (JWS13_18870), lpdA (JWS13_27000), lpdA (JWS13_27940), lpdA (JWS13_29285), lpdA (JWS13_34675).
- Propanoate <=> Propanoyl-CoA. Acetyl-CoA + Propanoate <=> Acetate + Propanoyl-CoA (R00928, EC 2.8.3.1). Catalysed by propionate CoA-transferase: JWS13_33250.
- Propanoate <=> Propanoyl phosphate. ATP + Propanoate <=> ADP + Propanoyl phosphate (R01353, EC 2.7.2.1). Catalysed by acetate kinase: JWS13_34410.
- Propenoyl-CoA => Propanoyl-CoA. Propanoyl-CoA + NADP+ <=> Propenoyl-CoA + NADPH + H+ (R00919, EC 1.3.1.-). Catalysed by acrylyl-CoA reductase (NADPH): JWS13_31625.
- beta-Alanine <=> 3-Oxopropanoate. beta-Alanine + 2-Oxoglutarate <=> 3-Oxopropanoate + L-Glutamate (R00908, EC 2.6.1.19). Catalysed by 4-aminobutyrate aminotransferase: JWS13_20415; 4-aminobutyrate aminotransferase / (S)-3-amino-2-methylpropionate transaminase / 5-aminovalerate transaminase: gabT (JWS13_05595), gabT (JWS13_13615).
- Acetyl-CoA => Malonyl-CoA. ATP + Acetyl-CoA + HCO3- <=> ADP + Orthophosphate + Malonyl-CoA (R00742, EC 6.4.1.2). Catalysed by acetyl-CoA carboxylase, biotin carboxylase subunit: JWS13_24190, JWS13_27665, JWS13_31730; acetyl-CoA carboxylase biotin carboxyl carrier protein: JWS13_09440, JWS13_27660, JWS13_31735; acetyl-CoA/propionyl-CoA/long-chain acyl-CoA carboxylase, biotin carboxylase, biotin carboxyl carrier protein: JWS13_09735, JWS13_15020, JWS13_24705; acetyl-CoA/propionyl-CoA carboxylase carboxyl transferase subunit: JWS13_40195.
- (S)-Methylmalonate semialdehyde => Propanoyl-CoA. (S)-Methylmalonate semialdehyde + CoA + NAD+ <=> Propanoyl-CoA + CO2 + NADH + H+ (R00935, EC 1.2.1.27). Catalysed by malonate-semialdehyde dehydrogenase (acetylating) / methylmalonate-semialdehyde dehydrogenase: JWS13_15405, JWS13_20395, JWS13_20795, JWS13_30420, JWS13_38270, JWS13_39450.
- Succinate <=> Succinyl-CoA. ATP + Succinate + CoA <=> ADP + Orthophosphate + Succinyl-CoA (R00405, EC 6.2.1.5). Catalysed by succinyl-CoA synthetase alpha subunit: sucD (JWS13_13710); succinyl-CoA synthetase beta subunit: sucC (JWS13_13715).
- (S)-Lactate <=> Lactoyl-CoA. Lactoyl-CoA + Propanoate <=> (S)-Lactate + Propanoyl-CoA (R01449, EC 2.8.3.1). Catalysed by propionate CoA-transferase: JWS13_33250.

Compounds on the reference map, across all species:
Acetyl-CoA; Succinate; Thiamin diphosphate; Malonyl-CoA; Succinyl-CoA; beta-Alanine; Propanoyl-CoA; 2-Oxobutanoate; Glycerone phosphate; Propanoate; (S)-Lactate; 3-Oxopropanoate; (S)-Lactaldehyde; Propanal; Acrylic acid; Methylglyoxal; Propane-1,2-diol; (S)-Methylmalonyl-CoA; Propynoate; Lactoyl-CoA; Propenoyl-CoA; 3-Hydroxypropanoate; (R)-Methylmalonyl-CoA; Methylmalonate; 2-Methylcitrate; beta-Alanyl-CoA; Propanoyl phosphate; (Z)-But-2-ene-1,2,3-tricarboxylate; (2S,3R)-3-Hydroxybutane-1,2,3-tricarboxylate; Hydroxyacetone; 3-Hydroxypropionyl-CoA; Propane-1-ol; Propionyladenylate; 2-Hydroxybutanoic acid; 3-Oxopropionyl-CoA; (S)-Methylmalonate semialdehyde; Enzyme N6-(lipoyl)lysine; Enzyme N6-(dihydrolipoyl)lysine; 2-(alpha-Hydroxypropyl)thiamine diphosphate; Enzyme N6-(S-propyldihydrolipoyl)lysine; 2-Methyl-trans-aconitate

Modules complete in this genome:
- Propanoyl-CoA metabolism, propanoyl-CoA => succinyl-CoA (M00741)
- Methylcitrate cycle (M00982)

Related pathways:
- Glycolysis / Gluconeogenesis; Citrate cycle (TCA cycle); Glycine, serine and threonine metabolism; Cysteine and methionine metabolism; Valine, leucine and isoleucine degradation; beta-Alanine metabolism; Pyruvate metabolism; C5-Branched dibasic acid metabolism; Pantothenate and CoA biosynthesis
